AGORA2 Lactobacillus animalis ERR2221280: genome-scale metabolic model of Lactobacillus animalis ERR2221280 (version 2.01)
AGORA2 reconstructs the metabolism of human-associated microbes: drafts from KBase/ModelSEED refined with the DEMETER pipeline (Heinken et al. 2023, PMID 36658342).

The model has 924 reactions, 853 metabolites and 514 genes. Metabolites by compartment: cytoplasm 733, extracellular 120.
Reactions are grouped by the subsystem they have in other AGORA2 strains.

Subsystems (reactions, genes):
- Exchange/demand reaction: 133, 108
- Transport, extracellular: 126, 93
- Glycerophospholipid metabolism: 107, 14
- Fatty acid synthesis: 98, 7
- Cell wall biosynthesis: 55, 22
- Nucleotide interconversion: 51, 28
- Glycolysis/gluconeogenesis: 27, 32
- Pyrimidine synthesis: 23, 14
- Peptide metabolism: 18, 2
- Starch and sucrose metabolism: 18, 11
- Pentose phosphate pathway: 17, 16
- Pyruvate metabolism: 14, 24
- Methionine and cysteine metabolism: 13, 11
- Aminosugar metabolism: 12, 14
- Ubiquinone and other terpenoid-quinone biosynthesis: 12, 0
- Purine synthesis: 11, 13
- Folate metabolism: 11, 6
- Terpenoid backbone biosynthesis: 11, 2
- Purine catabolism: 9, 10
- NAD metabolism: 9, 6
- Valine, leucine, and isoleucine metabolism: 8, 4
- Alanine and aspartate metabolism: 8, 9
- Glycine, serine, alanine, and threonine metabolism: 8, 7
- Vitamin B6 metabolism: 7, 5
- Arginine and proline metabolism: 7, 7
- CoA synthesis: 7, 5
- Respiration: 7, 11
- Citric acid cycle: 7, 3
- Galactose metabolism: 7, 8
- Vitamin B12 metabolism: 6, 0
- Fructose and mannose metabolism: 6, 6
- Squalene and cholesterol synthesis: 5, 5
- Plant polysaccharide degradation: 5, 4
- Nucleotide salvage pathway: 4, 4
- Lysine metabolism: 4, 3
- Pyrimidine catabolism: 4, 3
- Cholesterol metabolism: 4, 3
- Vitamin B2 metabolism: 4, 4
- Urea cycle: 3, 3
- Glutathione metabolism: 3, 6
- Glutamate metabolism: 3, 3
- Inositol phosphate metabolism: 3, 1
- Propanoate metabolism: 3, 6
- Benzoate degradation: 2, 2
- Pentose and glucuronate interconversions: 2, 2
- Butanoate metabolism: 2, 3
- Fatty acid oxidation: 2, 4
- Thiamine metabolism: 2, 3
- Aminobenzoate degradation: 1, 1
- Biotin metabolism: 1, 3
- Heme synthesis: 1, 1
- Lipopolysaccharide biosynthesis: 1, 1
- tRNA Charging: 1, 1
- Miscellaneous: 1, 0
- Glyoxylate and dicarboxylate metabolism: 1, 1
- Oxidative phosphorylation: 1, 1
- Lipoate metabolism: 1, 1
- Nucleotide sugar metabolism: 1, 1
- ROS detoxification: 1, 3
- Others: 1, 1
- Sulfur metabolism: 1, 3
- Tyrosine metabolism: 1, 3
- Unassigned: 1, 1
- Reactions with no subsystem: 1, 0